Oxidative phosphorylation - Candidatus Nitrosopumilus sediminis
KEGG pathway nir00190
Organism: Candidatus Nitrosopumilus sediminis (Prokaryotes > Archaea > Nitrososphaerota > Nitrosopumilus)
Genes are placed on KEGG's reference pathway by orthology. The organism may not use every step.
Class: Metabolism > Energy metabolism

Reactions
Succinate + Quinone => Fumarate + Hydroquinone. Quinone + Succinate <=> Hydroquinone + Fumarate (R02164, EC 1.3.5.1). Catalysed by succinate dehydrogenase flavoprotein subunit: NSED_01190; succinate dehydrogenase iron-sulfur subunit: NSED_01205; succinate dehydrogenase cytochrome b subunit: NSED_01195; succinate dehydrogenase membrane anchor subunit: NSED_01200.
Ubiquinone + NADH + H+ => Ubiquinol + NAD+. Ubiquinone + NADH + H+ + 4 H+ <=> Ubiquinol + NAD+ + 4 H+ (R11945, EC 7.1.1.2). Catalysed by NADH-quinone oxidoreductase subunit A: NSED_01280; NADH-quinone oxidoreductase subunit B: NSED_01285; NADH-quinone oxidoreductase subunit D: NSED_01295; NADH-quinone oxidoreductase subunit H: NSED_01300; NADH-quinone oxidoreductase subunit I: NSED_01305; NADH-quinone oxidoreductase subunit L: NSED_01325; NADH-quinone oxidoreductase subunit M: NSED_01320; NADH-quinone oxidoreductase subunit N: NSED_01330; NAD(P)H-quinone oxidoreductase subunit 4L: NSED_01315; NAD(P)H-quinone oxidoreductase subunit 6: NSED_01310.

Other genes on the map
NSED_09675: FAD-dependent pyridine nucleotide-disulfide oxidoreductase [K03885; EC 1.6.5.9]
NSED_08480: cytochrome b/b6 domain-containing protein [K00412]
NSED_00560: protoheme IX farnesyltransferase [K02257; EC 2.5.1.141]
NSED_06870: protoheme IX farnesyltransferase [K02257; EC 2.5.1.141]
NSED_00395: cytochrome c oxidase subunit I [K02274; EC 7.1.1.9]
NSED_00390: cytochrome c oxidase subunit II [K02275; EC 7.1.1.9]
NSED_09005: H+transporting two-sector ATPase alpha/beta subunit [K02117; EC 7.1.2.2, 7.2.2.1]
NSED_09000: V-type ATP synthase subunit B [K02118]
NSED_09050: H(+)-transporting two-sector ATPase [K02119]
NSED_08995: V-type ATPase subunit D [K02120]
NSED_09010: H+transporting two-sector ATPase E subunit [K02121]
NSED_06290: vacuolar H+transporting two-sector ATPase F subunit [K02122]
NSED_08665: hypothetical protein [K02107]
NSED_09015: V-type ATPase 116 kDa subunit [K02123]
NSED_08990: H+transporting two-sector ATPase subunit C [K02124]
NSED_06555: inorganic diphosphatase [K01507; EC 3.6.1.1]

Modules complete in this genome
Succinate dehydrogenase, prokaryotes (M00149)
V/A-type ATPase, prokaryotes (M00159)
